Organism: Mus musculus (translated from human by orthology)

Regulation collected from pathway and interaction resources:
1. Signalling regulators without a cited paper, each acts on [this gene product]: Mapk1 [iPTMnet]
2. Phosphorylation at Thr137 by Mapk1 [PhosphoSite]

Target: Dnajc30
Identifier: P59041
Protein name: DnaJ homolog subfamily C member 30, mitochondrial